Organism: Medicago truncatula
Source: MapMan bin assignment (PLAZA 5.0)

Catalytic component NAA30 (1):
Medtr7g084140

Auxiliary component NAA35 (1):
Medtr4g115450

MapMan bin: Protein modification > acetylation > NatC N-terminal acetylase complex
Identifier: 18.2.3
Parent bin: Protein modification > acetylation
Child terms with annotated genes: Protein modification > acetylation > NatC N-terminal acetylase complex > catalytic component NAA30 (1); Protein modification > acetylation > NatC N-terminal acetylase complex > auxiliary component NAA35 (1)
